Predicted complex API5-CALD1-CORO1B-CTTN and others
Organism: Homo sapiens
Complex Portal accession: CPX-22098

Components:
- MAP4 (Microtubule-associated protein 4, UniProt P27816)
- CALD1 (Caldesmon, UniProt Q05682)
- TJP1 (Tight junction protein 1, UniProt Q07157)
- CTTN (Src substrate cortactin, UniProt Q14247)
- EFHD2 (EF-hand domain-containing protein D2, UniProt Q96C19)
- CORO1B (Coronin-1B, UniProt Q9BR76)
- API5 (Apoptosis inhibitor 5, UniProt Q9BZZ5)
- TJP2 (Tight junction protein 2, UniProt Q9UDY2)

hu.MAP: huMAP3_06395.1
Evidence: machine learning method evidence used in automatic assertion (ECO:0008004)